Porphyrin and chlorophyll metabolism in Photobacterium phosphoreum
Subsystem of Photobacterium_phosphoreum_MAG_02__testmultiplegenomes_RAST_fbamodel_SEED_model (TheMEMOLab/SalmonMicrobialGenomeAtlas_SMGA), a genome-scale metabolic model of Photobacterium phosphoreum. It holds 24 reactions and 19 genes.
The model file names no subsystems; reactions are grouped by the subsystem or pathway that their identifiers have in BiGG, VMH, KEGG or MetaCyc, so a group may be only a fragment of its pathway.

- 4 H+ + UroporphyrinogenI → 4 CO2 + CoproporphyrinogenI in the cytosol_0. Uroporphyrinogen I carboxy-lyase (EC 4.1.1.37), encoded by Photobacterium_phosphoreum_MAG_02__testmultiplegenomes.RAST.CDS.1314.
- ATP + H+ + Cob(I)yrinate diamide → Triphosphate + Adenosyl cobyrinate diamide in the cytosol_0. ATP:cob(I)yrinic acid-a,c-diamide Cobeta-adenosyltransferase (EC 2.5.1.17), encoded by Photobacterium_phosphoreum_MAG_02__testmultiplegenomes.RAST.CDS.2521 or Photobacterium_phosphoreum_MAG_02__testmultiplegenomes.RAST.CDS.3711.
- 4 H2O + 4 ATP + 4 L-Glutamine + Adenosyl cobyrinate diamide → 4 ADP + 4 Phosphate + 4 L-Glutamate + 4 H+ + Adenosylcobyric acid in the cytosol_0. adenosylcobyric acid synthase (glutamine-hydrolysing) (EC 6.3.5.10), encoded by Photobacterium_phosphoreum_MAG_02__testmultiplegenomes.RAST.CDS.2494 or Photobacterium_phosphoreum_MAG_02__testmultiplegenomes.RAST.CDS.3547.
- ATP + (R)-1-Aminopropan-2-yl phosphate + Adenosylcobyric acid → ADP + Phosphate + H+ + Adenosyl cobinamide phosphate in the cytosol_0. adenosylcobyric acid:(R)-1-aminopropan-2-yl phosphate ligase (EC 6.3.1.10), encoded by Photobacterium_phosphoreum_MAG_02__testmultiplegenomes.RAST.CDS.4397.
- Adenosyl cobinamide phosphate + GTP → Adenosylcobinamide-GDP + H+ + PPi in the cytosol_0. Adenosyl cobinamide phosphate guanyltransferase (EC 2.7.7.62), encoded by unknown gene.
- alpha-Ribazole + Adenosylcobinamide-GDP → GMP + Calomide + H+ in the cytosol_0. Adenosylcobalamin 5'-phosphate synthase (EC 2.7.8.26), encoded by unknown gene.
- ATP + 1-Aminopropan-2-ol + Adenosylcobyric acid → ADP + Phosphate + H+ + Adenosyl cobinamide in the cytosol_0. adenosylcobyric acid:(R)-1-aminopropan-2-ol ligase (ADP-forming) (EC 6.3.1.10), encoded by Photobacterium_phosphoreum_MAG_02__testmultiplegenomes.RAST.CDS.4397.
- ATP + Adenosyl cobinamide → ADP + H+ + Adenosyl cobinamide phosphate in the cytosol_0. Adenosyl cobinamide kinase (EC 2.7.1.156), encoded by Photobacterium_phosphoreum_MAG_02__testmultiplegenomes.RAST.CDS.4684.
- GTP + Adenosyl cobinamide → GDP + H+ + Adenosyl cobinamide phosphate in the cytosol_0. rxn04413 (EC 2.7.1.156), encoded by Photobacterium_phosphoreum_MAG_02__testmultiplegenomes.RAST.CDS.4684.
- 2 5-Aminolevulinate → 2 H2O + H+ + Porphobilinogen in the cytosol_0. 5 aminolevulinate hydro lyase adding 5 aminolevulinate and cyclizing porphobilinogen forming (EC 4.2.1.24), encoded by Photobacterium_phosphoreum_MAG_02__testmultiplegenomes.RAST.CDS.3069 or Photobacterium_phosphoreum_MAG_02__testmultiplegenomes.RAST.CDS.2886.
- H2O + 4 Porphobilinogen → 4 NH3 + Hydroxymethylbilane in the cytosol_0. porphobilinogen 4 2 carboxyethyl 3 carboxymethylpyrrol 2 ylmethyltransferase hydrolysing (EC 2.5.1.61, 4.3.1.8), encoded by Photobacterium_phosphoreum_MAG_02__testmultiplegenomes.RAST.CDS.2878.
- Hydroxymethylbilane ⇌ H2O + UroporphyrinogenIII in the cytosol_0. Hydroxymethylbilane hydro-lyase(cyclizing) (EC 4.2.1.75), encoded by Photobacterium_phosphoreum_MAG_02__testmultiplegenomes.RAST.CDS.2879.
- 4 H+ + UroporphyrinogenIII → 4 CO2 + CoproporphyrinogenIII in the cytosol_0. Uroporphyrinogen-III carboxy-lyase (EC 4.1.1.37), encoded by Photobacterium_phosphoreum_MAG_02__testmultiplegenomes.RAST.CDS.1314.
- 2 S-Adenosyl-L-methionine + CoproporphyrinogenIII → 2 CO2 + 2 L-Methionine + ProtoporphyrinogenIX + 2 5'-Deoxyadenosine in the cytosol_0. coproporphyrinogen III S adenosyl L methionine oxidoreductasedecarboxylating (EC 1.3.98.3, 1.3.99.22), encoded by Photobacterium_phosphoreum_MAG_02__testmultiplegenomes.RAST.CDS.2853.
- O2 + 2 H+ + CoproporphyrinogenIII → 2 H2O + 2 CO2 + ProtoporphyrinogenIX in the cytosol_0. Coproporphyrinogen:oxygen oxidoreductase(decarboxylating) (EC 1.3.3.3), encoded by Photobacterium_phosphoreum_MAG_02__testmultiplegenomes.RAST.CDS.2570.
- NAD + Precorrin 2 ⇌ NADH + 2 H+ + Sirohydrochlorin in the cytosol_0. S-Adenosyl-L-methionine:uroporphyrin-III C-methyltransferase (EC 1.3.1.76), encoded by Photobacterium_phosphoreum_MAG_02__testmultiplegenomes.RAST.CDS.1073 or Photobacterium_phosphoreum_MAG_02__testmultiplegenomes.RAST.CDS.859.
- 2 H+ + Siroheme ⇌ Sirohydrochlorin + Fe2+ in the cytosol_0. S-Adenosyl-L-methionine:uroporphyrin-III C-methyltransferase (EC 4.99.1.4), encoded by Photobacterium_phosphoreum_MAG_02__testmultiplegenomes.RAST.CDS.859 or Photobacterium_phosphoreum_MAG_02__testmultiplegenomes.RAST.CDS.1073.
- Protoporphyrin + Fe2+ ⇌ Heme + 2 H+ in the cytosol_0. protoheme ferro lyase protoporphyrin forming (EC 4.99.1.1), encoded by Photobacterium_phosphoreum_MAG_02__testmultiplegenomes.RAST.CDS.1598.
- H2O + Heme + Farnesyldiphosphate → PPi + H+ + hemeO in the cytosol_0. protoheme IX farnesyltransferase (EC 2.5.1.-), encoded by Photobacterium_phosphoreum_MAG_02__testmultiplegenomes.RAST.CDS.714 or Photobacterium_phosphoreum_MAG_02__testmultiplegenomes.RAST.CDS.1885.
- 5-Aminolevulinate ⇌ L-Glutamate1-semialdehyde in the cytosol_0. (S)-4-Amino-5-oxopentanoate 4,5-aminomutase (EC 5.4.3.8), encoded by Photobacterium_phosphoreum_MAG_02__testmultiplegenomes.RAST.CDS.4390.
- ATP + H+ + Cobinamide → Triphosphate + Adenosyl cobinamide in the cytosol_0. ATP:cobinamide Cobeta-adenosyltransferase (EC 2.5.1.17), encoded by Photobacterium_phosphoreum_MAG_02__testmultiplegenomes.RAST.CDS.2521 or Photobacterium_phosphoreum_MAG_02__testmultiplegenomes.RAST.CDS.3711.
- ATP + Cbl → Calomide + Triphosphate in the cytosol_0. ATP:cob(I)alamin Co-beta-adenosyltransferase (EC 2.5.1.17), encoded by Photobacterium_phosphoreum_MAG_02__testmultiplegenomes.RAST.CDS.2521 or Photobacterium_phosphoreum_MAG_02__testmultiplegenomes.RAST.CDS.3711.
- Nicotinate ribonucleotide + Dimethylbenzimidazole → Niacin + H+ + alpha-Ribazole 5'-phosphate in the cytosol_0. Nicotinate nucleotide dimethylbenzimidazole phospho D ribosyltransferase (EC 2.4.2.21), encoded by unknown gene.
- alpha-Ribazole 5'-phosphate + H2O → alpha-Ribazole + Phosphate in the cytosol_0. alpha-ribazole 5-phosphate phosphatase (EC 3.1.3.73), encoded by unknown gene.

Genes: Photobacterium_phosphoreum_MAG_02__testmultiplegenomes.RAST.CDS.1598, Photobacterium_phosphoreum_MAG_02__testmultiplegenomes.RAST.CDS.1314, Photobacterium_phosphoreum_MAG_02__testmultiplegenomes.RAST.CDS.4397, Photobacterium_phosphoreum_MAG_02__testmultiplegenomes.RAST.CDS.2878, Photobacterium_phosphoreum_MAG_02__testmultiplegenomes.RAST.CDS.2879, Photobacterium_phosphoreum_MAG_02__testmultiplegenomes.RAST.CDS.2521, Photobacterium_phosphoreum_MAG_02__testmultiplegenomes.RAST.CDS.3711, Photobacterium_phosphoreum_MAG_02__testmultiplegenomes.RAST.CDS.714, Photobacterium_phosphoreum_MAG_02__testmultiplegenomes.RAST.CDS.1885, Photobacterium_phosphoreum_MAG_02__testmultiplegenomes.RAST.CDS.3069, Photobacterium_phosphoreum_MAG_02__testmultiplegenomes.RAST.CDS.2886, Photobacterium_phosphoreum_MAG_02__testmultiplegenomes.RAST.CDS.1073, Photobacterium_phosphoreum_MAG_02__testmultiplegenomes.RAST.CDS.859, Photobacterium_phosphoreum_MAG_02__testmultiplegenomes.RAST.CDS.4684, Photobacterium_phosphoreum_MAG_02__testmultiplegenomes.RAST.CDS.4390, Photobacterium_phosphoreum_MAG_02__testmultiplegenomes.RAST.CDS.2494, Photobacterium_phosphoreum_MAG_02__testmultiplegenomes.RAST.CDS.3547, Photobacterium_phosphoreum_MAG_02__testmultiplegenomes.RAST.CDS.2853, Photobacterium_phosphoreum_MAG_02__testmultiplegenomes.RAST.CDS.2570